# Phosphonate and phosphinate metabolism - Cyprinodon tularosa (White Sands pupfish)
KEGG pathway ctul00440
Organism: Cyprinodon tularosa (White Sands pupfish) (Eukaryotes > Animals > Fishes > other Teleostei)
Projected from a reference pathway through KEGG orthologs, so not all of it need apply to this organism.
Class: Metabolism > Metabolism of other amino acids

Natural products containing carbon-phosphorous bonds, so-called C-P compounds, are derivatives of phosphonate and phosphinate with substitution of alkyl group for hydrogen of phosphorus-hydrogen bonds. C-P compounds have been found in many organisms, but only protists and bacteria, mostly Actinobacteria, have biosynthetic capacity. A common reaction in the biosynthetic pathway is C-P bond forming reaction from phosphoenolpyruvate (PEP) to phosphonopyruvate (PnPy) catalyzed by PEP phosphomutase. 2-Aminoethylphosphonate (AEP) is the most abundant C-P compound in the natural world. AEP derivatives include phosphonoprotein, phosphonoglycan, and phosphonolipid. Other known C-P compounds are bioactive substances used in medicine (antibiotics) and agriculture (herbicide) such as fosfomycin, FR-33289, rhizocticin, and bialaphos.

Reactions
2-Aminoethylphosphonate => CMP-2-aminoethylphosphonate. CTP + 2-Aminoethylphosphonate <=> Diphosphate + CMP-2-aminoethylphosphonate (R04247, EC 2.7.7.14). Catalysed by ethanolamine-phosphate cytidylyltransferase: 119778287, pcyt2 (119783273).
CMP-2-aminoethylphosphonate => Diacylglyceryl-2-aminoethylphosphonate. CMP-2-aminoethylphosphonate + 1,2-Diacyl-sn-glycerol <=> CMP + Diacylglyceryl-2-aminoethylphosphonate (R04920, EC 2.7.8.1). Catalysed by ethanolaminephosphotransferase: selenoi (119784149); choline/ethanolamine phosphotransferase: cept1b (119780710).
N-Trimethyl-2-aminoethylphosphonate => CMP-N-trimethyl-2-aminoethylphosphonate. CTP + N-Trimethyl-2-aminoethylphosphonate <=> Diphosphate + CMP-N-trimethyl-2-aminoethylphosphonate (R02590, EC 2.7.7.15). Catalysed by choline-phosphate cytidylyltransferase: pcyt1aa (119773945), pcyt1bb (119778209), pcyt1ba (119786012).
CMP-N-trimethyl-2-aminoethylphosphonate => Diacylglyceryl-N-trimethyl-2-aminoethylphosphonate. CMP-N-trimethyl-2-aminoethylphosphonate + 1,2-Diacyl-sn-glycerol <=> CMP + Diacylglyceryl-N-trimethyl-2-aminoethylphosphonate (R04922, EC 2.7.8.2). Catalysed by diacylglycerol cholinephosphotransferase: chpt1 (119776900); choline/ethanolamine phosphotransferase: cept1b.
